L-threonine degradation via propanoate pathway in Helicobacter winghamensis

Class: Amino-acid degradation. Proteins placed by automatic annotation (unreviewed entries).

Sub-pathway: propanoate from L-threonine
Step 1 of 4: L-serine ammonia-lyase (EC 4.3.1.17). Genes: BCM31_08180 (A0A2N3PHI8)
  L-serine = pyruvate + NH4(+) [RHEA:19169]
